Organism: Pseudomonas tructae. Proteins placed by automatic annotation (unreviewed entries).

Sub-pathway: D-glyceraldehyde 3-phosphate and glycerone phosphate from D-glucose
Step 2 of 4: glucose-6-phosphate isomerase (EC 5.3.1.9). Genes: pgi (EXN22_23770, A0A411MP35)
  alpha-D-glucose 6-phosphate = beta-D-fructose 6-phosphate [RHEA:11816]
Step 4 of 4: fructose-bisphosphate aldolase (EC 4.1.2.13). Genes: fba (EXN22_03685, A0A411MDD7)
  beta-D-fructose 1,6-bisphosphate = D-glyceraldehyde 3-phosphate + dihydroxyacetone phosphate [RHEA:14729]

Sub-pathway: D-glyceraldehyde 3-phosphate from glycerone phosphate
Step 1 of 1: triose-phosphate isomerase (EC 5.3.1.1). Genes: tpiA (EXN22_23855, A0A411MP86)
  D-glyceraldehyde 3-phosphate = dihydroxyacetone phosphate [RHEA:18585]

Sub-pathway: pyruvate from D-glyceraldehyde 3-phosphate
Step 2 of 5: phosphoglycerate kinase (EC 2.7.2.3). Genes: pgk (EXN22_03670, A0A411MDB2)
  (2R)-3-phosphoglycerate + ATP = (2R)-3-phospho-glyceroyl phosphate + ADP [RHEA:14801]
Step 3 of 5: phosphoglycerate mutase (2,3-diphosphoglycerate-dependent) (EC 5.4.2.11); phosphoglycerate mutase (2,3-diphosphoglycerate-independent) (EC 5.4.2.12). Genes: gpmI (EXN22_03210, A0A411MD28)
  (2R)-2-phosphoglycerate = (2R)-3-phosphoglycerate [RHEA:15901]
Step 4 of 5: phosphopyruvate hydratase (EC 4.2.1.11). Genes: eno (EXN22_07510, A0A411MFA9)
  (2R)-2-phosphoglycerate = phosphoenolpyruvate + H2O [RHEA:10164]
Step 5 of 5: pyruvate kinase (EC 2.7.1.40). Genes: pyk (EXN22_09520, A0A411MGG8), pyk (EXN22_22350, A0A411MNG4)
  pyruvate + ATP = phosphoenolpyruvate + ADP + H(+) [RHEA:18157]

Pathway: glycolysis (carbohydrate degradation) in Pseudomonas tructae.
